A KEGG organism pathway
Organism: Planococcus versutus (Prokaryotes > Bacteria > Bacilli > Planococcus)
Derived from the reference map by orthology, which does not show that the pathway is active here.

[Reaction sequence 1]
(1) GTP => (8S)-3',8-Cyclo-7,8-dihydroguanosine 5'-triphosphate. GTP + S-Adenosyl-L-methionine + Reduced acceptor <=> (8S)-3',8-Cyclo-7,8-dihydroguanosine 5'-triphosphate + 5'-Deoxyadenosine + L-Methionine + Acceptor (R09394, EC 4.1.99.22). Catalysed by GTP 3',8-cyclase: I858_000120, I858_013740.
(2) (8S)-3',8-Cyclo-7,8-dihydroguanosine 5'-triphosphate => Precursor Z. (8S)-3',8-Cyclo-7,8-dihydroguanosine 5'-triphosphate + H2O <=> Precursor Z + Diphosphate (R11372, EC 4.6.1.17). Catalysed by cyclic pyranopterin monophosphate synthase: I858_009130.
(3) Precursor Z => Molybdopterin. Precursor Z + 2 Thiocarboxy-[sulfur-carrier protein] <=> Molybdopterin + 2 Sulfur-carrier protein (R09395, EC 2.8.1.12). Catalysed by molybdopterin synthase catalytic subunit: I858_000135.
(4) Molybdopterin => Adenylated molybdopterin. ATP + Molybdopterin <=> Diphosphate + Adenylated molybdopterin (R09726, EC 2.7.7.75). Catalysed by molybdopterin adenylyltransferase: I858_009125.
(5) Adenylated molybdopterin => Molybdoenzyme molybdenum cofactor. Adenylated molybdopterin + Molybdate <=> Molybdoenzyme molybdenum cofactor + AMP + H2O (R09735, EC 2.10.1.1). Catalysed by molybdopterin molybdotransferase: I858_000145.

[Reaction sequence 2 (genes listed for only part of it)]
(1) GTP => Formamidopyrimidine nucleoside triphosphate. GTP + H2O <=> Formamidopyrimidine nucleoside triphosphate (R00428, EC 3.5.4.16). Catalysed by GTP cyclohydrolase IA: I858_013945.
(2) Formamidopyrimidine nucleoside triphosphate => 2,5-Diaminopyrimidine nucleoside triphosphate. Formamidopyrimidine nucleoside triphosphate + H2O <=> 2,5-Diaminopyrimidine nucleoside triphosphate + Formate (R05046, EC 3.5.4.16). Catalysed by GTP cyclohydrolase IA: I858_013945.
(3) 2,5-Diaminopyrimidine nucleoside triphosphate <=> 2,5-Diamino-6-(5'-triphosphoryl-3',4'-trihydroxy-2'-oxopentyl)-amino-4-oxopyrimidine (R05048, EC 3.5.4.16). Catalysed by GTP cyclohydrolase IA: I858_013945.
(4) 2,5-Diamino-6-(5'-triphosphoryl-3',4'-trihydroxy-2'-oxopentyl)-amino-4-oxopyrimidine => 7,8-Dihydroneopterin 3'-triphosphate. 7,8-Dihydroneopterin 3'-triphosphate + H2O <=> 2,5-Diamino-6-(5'-triphosphoryl-3',4'-trihydroxy-2'-oxopentyl)-amino-4-oxopyrimidine (R04639, EC 3.5.4.16). Catalysed by GTP cyclohydrolase IA: I858_013945.
(5) 7,8-Dihydroneopterin 3'-triphosphate => Dihydroneopterin phosphate. Reaction R04638. No gene is listed for this step.
(6) Dihydroneopterin phosphate => 7,8-Dihydroneopterin. Reaction R04621. No gene is listed for this step.
(7) 7,8-Dihydroneopterin => 6-(Hydroxymethyl)-7,8-dihydropterin. 7,8-Dihydroneopterin <=> Glycolaldehyde + 6-(Hydroxymethyl)-7,8-dihydropterin (R03504, EC 4.1.2.25). Catalysed by 7,8-dihydroneopterin aldolase/epimerase/oxygenase: I858_007490.
(8) 6-(Hydroxymethyl)-7,8-dihydropterin => 6-Hydroxymethyl-7,8-dihydropterin diphosphate. ATP + 6-(Hydroxymethyl)-7,8-dihydropterin <=> AMP + 6-Hydroxymethyl-7,8-dihydropterin diphosphate (R03503, EC 2.7.6.3). Catalysed by 2-amino-4-hydroxy-6-hydroxymethyldihydropteridine diphosphokinase: I858_007485.
(9) From the product of step 7: 6-(Hydroxymethyl)-7,8-dihydropterin => Dihydropteroate. 6-(Hydroxymethyl)-7,8-dihydropterin + 4-Aminobenzoate <=> Dihydropteroate + H2O (R03066, EC 2.5.1.15). Catalysed by dihydropteroate synthase: I858_007495.
(10) From the product of step 8: 6-Hydroxymethyl-7,8-dihydropterin diphosphate => Dihydropteroate. 6-Hydroxymethyl-7,8-dihydropterin diphosphate + 4-Aminobenzoate <=> Diphosphate + Dihydropteroate (R03067, EC 2.5.1.15). Catalysed by dihydropteroate synthase: I858_007495.
(11) Dihydropteroate => Dihydrofolate. ATP + Dihydropteroate + L-Glutamate <=> ADP + Orthophosphate + Dihydrofolate (R02237, EC 6.3.2.12, 6.3.2.17). Catalysed by dihydrofolate synthase / folylpolyglutamate synthase: I858_001000.
(12) Dihydrofolate <=> Tetrahydrofolate. Tetrahydrofolate + NAD+ <=> Dihydrofolate + NADH + H+ (R00936, EC 1.5.1.3). Catalysed by dihydrofolate reductase: I858_014615. Alternatively: Tetrahydrofolate + NADP+ <=> Dihydrofolate + NADPH + H+ (R00939, EC 1.5.1.3). Catalysed by dihydrofolate reductase: I858_014615.

[Further reactions]
* GTP => 2,5-Diamino-6-(5-phospho-D-ribosylamino)pyrimidin-4(3H)-one. GTP + 4 H2O <=> Formate + 2,5-Diamino-6-(5-phospho-D-ribosylamino)pyrimidin-4(3H)-one + 2 Orthophosphate (R00425, EC 3.5.4.25). Catalysed by GTP cyclohydrolase II: I858_006320.
* 7,8-Dihydroneopterin => 7,8-Dihydroxanthopterin. 7,8-Dihydroneopterin + Oxygen <=> 7,8-Dihydroxanthopterin + Formate + Glycolaldehyde (R11037, EC 1.13.11.81). Catalysed by 7,8-dihydroneopterin aldolase/epimerase/oxygenase: I858_007490.
* 7,8-Dihydroneopterin <=> 7,8-Dihydromonapterin (R11073, EC 5.1.99.8). Catalysed by 7,8-dihydroneopterin aldolase/epimerase/oxygenase: I858_007490.
* Dihydrofolate <=> Folate. Dihydrofolate + NAD+ <=> Folate + NADH + H+ (R02235, EC 1.5.1.3). Catalysed by dihydrofolate reductase: I858_014615.
* Folate => Tetrahydrofolate. Tetrahydrofolate + 2 NAD+ <=> Folate + 2 NADH + 2 H+ (R00937, EC 1.5.1.3). Catalysed by dihydrofolate reductase: I858_014615.
* Tetrahydrofolate <=> THF-L-glutamate. ATP + Tetrahydrofolate + L-Glutamate <=> ADP + Orthophosphate + THF-L-glutamate (R00942, EC 6.3.2.17). Catalysed by dihydrofolate synthase / folylpolyglutamate synthase: I858_001000.
* Folate => Tetrahydrofolate. Tetrahydrofolate + 2 NADP+ <=> Folate + 2 NADPH + 2 H+ (R00940, EC 1.5.1.3). Catalysed by dihydrofolate reductase: I858_014615.
* Dihydrofolate <=> Folate. Dihydrofolate + NADP+ <=> Folate + NADPH + H+ (R02236, EC 1.5.1.3). Catalysed by dihydrofolate reductase: I858_014615.
* 7,8-Dihydrobiopterin => Tetrahydrobiopterin. Tetrahydrobiopterin + NADP+ <=> 7,8-Dihydrobiopterin + NADPH + H+ (R11765, EC 1.5.1.3). Catalysed by dihydrofolate reductase: I858_014615.
* Molybdoenzyme molybdenum cofactor => Guanylyl molybdenum cofactor. Molybdoenzyme molybdenum cofactor + GTP <=> Guanylyl molybdenum cofactor + Diphosphate (R11581, EC 2.7.7.77). Catalysed by molybdenum cofactor guanylyltransferase: I858_000125.
* Chorismate => 4-Amino-4-deoxychorismate. Chorismate + L-Glutamine <=> 4-Amino-4-deoxychorismate + L-Glutamate (R01716, EC 2.6.1.85). Catalysed by para-aminobenzoate synthetase component II: I858_008430; para-aminobenzoate synthetase / 4-amino-4-deoxychorismate lyase: I858_008435.
* 4-Amino-4-deoxychorismate => 4-Aminobenzoate. 4-Amino-4-deoxychorismate <=> 4-Aminobenzoate + Pyruvate (R05553, EC 4.1.3.38). Catalysed by para-aminobenzoate synthetase / 4-amino-4-deoxychorismate lyase: I858_008435.
* THF-polyglutamate <=> THF-polyglutamate. ATP + THF-polyglutamate(n) + L-Glutamate <=> ADP + Orthophosphate + THF-polyglutamate(n+1) (R04241, EC 6.3.2.17). Catalysed by dihydrofolate synthase / folylpolyglutamate synthase: I858_001000.

[Compounds on the reference map, across all species]
GTP; Tetrahydrofolate; 5-Phospho-alpha-D-ribose 1-diphosphate; 4-Hydroxybenzoate; Chorismate; Glycolaldehyde; Dihydrobiopterin; Tetrahydrobiopterin; Dihydrofolate; Folate; 4-Aminobenzoate; Sepiapterin; Dihydropteroate; 5,6,7,8-Tetrahydromethanopterin; 6-(Hydroxymethyl)-7,8-dihydropterin; 2,5-Diamino-6-(5-phospho-D-ribosylamino)pyrimidin-4(3H)-one; Pyrimidodiazepine; 7,8-Dihydrobiopterin; THF-polyglutamate; 6-Pyruvoyltetrahydropterin; 6-Lactoyl-5,6,7,8-tetrahydropterin; 6-Hydroxymethyl-7,8-dihydropterin diphosphate; 7,8-Dihydroneopterin; 7,8-Dihydroneopterin 3'-triphosphate; Formamidopyrimidine nucleoside triphosphate; 2,5-Diaminopyrimidine nucleoside triphosphate; Molybdopterin; Dihydroneopterin phosphate; Neopterin; 7,8-Dihydromethanopterin; 2,5-Diamino-6-(5'-triphosphoryl-3',4'-trihydroxy-2'-oxopentyl)-amino-4-oxopyrimidine; Biopterin; THF-L-glutamate; 4-Amino-4-deoxychorismate; 4a-Hydroxytetrahydrobiopterin; 7-Cyano-7-carbaguanine; 7-Aminomethyl-7-carbaguanine; Molybdoenzyme molybdenum cofactor; Precursor Z; Tetrahydrosarcinapterin; Adenylated molybdopterin; Guanylyl molybdenum cofactor; 6-Carboxy-5,6,7,8-tetrahydropterin; 7-Carboxy-7-carbaguanine; L-threo-Tetrahydrobiopterin; 4-(beta-D-Ribofuranosyl)aniline 5'-phosphate; N-[(7,8-Dihydropterin-6-yl)methyl]-4-(beta-D-ribofuranosyl)aniline 5'-phosphate; 7,8-Dihydroneopterin 2'-phosphate; 7,8-Dihydroneopterin 2',3'-cyclic phosphate; 5,6,7,8-Tetrahydromonapterin; 7,8-Dihydromonapterin; 7,8-Dihydroxanthopterin; 7,8-Dihydromonapterin 3'-triphosphate; 4-(beta-D-Ribofuranosyl)phenol 5'-phosphate; (8S)-3',8-Cyclo-7,8-dihydroguanosine 5'-triphosphate; Cytidylyl molybdenum cofactor; Thio-molybdenum cofactor; 6-(1'-Hydroxy-2'-oxopropyl)-tetrahydropterin

Name of this pathway: Folate biosynthesis - Planococcus versutus
KEGG pathway pll00790
Class: Metabolism > Metabolism of cofactors and vitamins

[Modules complete in this genome]
* Molybdenum cofactor biosynthesis, GTP => molybdenum cofactor (M00880)

[Related pathways]
* Purine metabolism; Benzoate degradation; Phenylalanine, tyrosine and tryptophan biosynthesis; One carbon pool by folate; Methane metabolism
